Organism: Setaria italica
Source: MapMan bin assignment (PLAZA 5.0)

Genes assigned to this bin (1):
- Seita.8G029000

MapMan bin: Cell wall organisation > pectin > rhamnogalacturonan I > modification and degradation > rhamnogalacturonan-I O-acetyltransferase (TBL)
Identifier: 21.3.2.2.2
Parent bin: Cell wall organisation > pectin > rhamnogalacturonan I > modification and degradation
